Organism: Nicoliella spurrieriana SGEP1 A5, genome GCF_023380205.1 (Bacilli); 8 of 12 orthologous groups of one pathway present.

- AtpA, FoF1-type ATP synthase, alpha subunit (COG0056; EC 7.1.2.2): MOO44_RS08240 (WP_260116639.1, 511 aa)
  ATP + H2O + 4 H(+)(in) = ADP + phosphate + 5 H(+)(out)
- AtpD, FoF1-type ATP synthase, beta subunit (COG0055; EC 7.1.2.2): MOO44_RS08230 (WP_260116637.1, 471 aa)
  ATP + H2O + 4 H(+)(in) = ADP + phosphate + 5 H(+)(out)
- AtpG, FoF1-type ATP synthase, gamma subunit (COG0224; EC 7.1.2.2): MOO44_RS08235 (WP_260116638.1, 296 aa)
  ATP + H2O + 4 H(+)(in) = ADP + phosphate + 5 H(+)(out)
- AtpH, FoF1-type ATP synthase, delta subunit (COG0712; EC 7.1.2.2): MOO44_RS08245 (WP_260116640.1, 181 aa)
  ATP + H2O + 4 H(+)(in) = ADP + phosphate + 5 H(+)(out)
- AtpC, FoF1-type ATP synthase, epsilon subunit (COG0355; EC 7.1.2.2): MOO44_RS08225 (WP_260116636.1, 140 aa)
  ATP + H2O + 4 H(+)(in) = ADP + phosphate + 5 H(+)(out)
- AtpB, FoF1-type ATP synthase, membrane subunit a (COG0356; EC 7.1.2.2): MOO44_RS08260 (WP_260116642.1, 238 aa)
  ATP + H2O + 4 H(+)(in) = ADP + phosphate + 5 H(+)(out)
- AtpF, FoF1-type ATP synthase, membrane subunit b or b' (COG0711; EC 7.1.2.2): MOO44_RS08250 (WP_260116641.1, 172 aa)
  ATP + H2O + 4 H(+)(in) = ADP + phosphate + 5 H(+)(out)
- AtpE, FoF1-type ATP synthase, membrane subunit c/Archaeal/vacuolar-type H+-ATPase, subunit K (COG0636; EC 7.1.2.2): MOO44_RS08255 (WP_219282633.1, 70 aa)
  ATP + H2O + 4 H(+)(in) = ADP + phosphate + 5 H(+)(out)
Not found in this genome: AtpI (COG3312), AtpZ (COG5336), Atp1 (COG5756), AtpR (COG5757)

Pathway or system: FoF1-type ATP synthase.
